Protein translocation > nucleus > nucleocytoplasmic transport > nuclear pore complex (NPC) > nuclear basket > nucleoporin (NUP50)
Musa acuminata, MapMan bin assignment (PLAZA 5.0)

Identifier: 23.5.1.1.5.1
Parent bin: Protein translocation > nucleus > nucleocytoplasmic transport > nuclear pore complex (NPC) > nuclear basket

Genes assigned to this bin (1):
- Ma01_g10300
